Tyrosine metabolism - Corynebacterium aquatimens
KEGG pathway caqm00350
Organism: Corynebacterium aquatimens (Prokaryotes > Bacteria > Actinomycetota > Corynebacterium)
Genes are placed on KEGG's reference pathway by orthology. The organism may not use every step.
Class: Metabolism > Amino acid metabolism

[Reactions]
- L-Tyrosine <=> 3-(4-Hydroxyphenyl)pyruvate. L-Tyrosine + 2-Oxoglutarate <=> 3-(4-Hydroxyphenyl)pyruvate + L-Glutamate (R00734, EC 2.6.1.9). Catalysed by histidinol-phosphate aminotransferase: pat (CAQUA_00640), hisC (CAQUA_04105).
- Succinate semialdehyde => Succinate. Succinate semialdehyde + NAD+ + H2O <=> Succinate + NADH + H+ (R00713, EC 1.2.1.16). Catalysed by succinate-semialdehyde dehydrogenase / glutarate-semialdehyde dehydrogenase: gabD1 (CAQUA_00425), gabD2 (CAQUA_06365).
- Succinate semialdehyde => Succinate. Succinate semialdehyde + NADP+ + H2O <=> Succinate + NADPH + H+ (R00714, EC 1.2.1.16, 1.2.1.79). Catalysed by succinate-semialdehyde dehydrogenase / glutarate-semialdehyde dehydrogenase: gabD1, gabD2.
